Acarbose and validamycin biosynthesis - Cobetia sp. AM6
KEGG pathway cobe00525
Organism: Cobetia sp. AM6 (Prokaryotes > Bacteria > other Gammaproteobacteria > Cobetia)
The steps and any description are KEGG's general ones. This genome's genes are matched to them by orthology.
Class: Metabolism > Biosynthesis of other secondary metabolites

Reactions:
- D-Glucose 1-phosphate => dTDP-glucose. dTTP + D-Glucose 1-phosphate <=> Diphosphate + dTDP-glucose (R02328, EC 2.7.7.24). Catalysed by glucose-1-phosphate thymidylyltransferase: rffH (CLAM6_21240), rfbA (CLAM6_21320).
- dTDP-glucose => dTDP-4-oxo-6-deoxy-D-glucose. dTDP-glucose <=> dTDP-4-oxo-6-deoxy-D-glucose + H2O (R06513, EC 4.2.1.46). Catalysed by dTDP-glucose 4,6-dehydratase: rffG (CLAM6_21250).
